11 > 3 > 1 > 1 > 2 > 1 > 2 > 6
Solanum tuberosum, MapMan bin assignment (Mercator4 v7, UniTato)

Identifier: 11.3.1.1.2.1.2.6
Parent bin: Chromatin organisation > post-translational histone modification > histone methylation > lysine methylation > class-I histone methyltransferase activities > PRC2 histone methylation complex > associated protein factors

Genes assigned to this bin (4):
- Soltu.DM.08G021750
- Soltu.DM.06G028170
- Soltu.DM.03G021070
- Soltu.DM.03G036060
